Organism: Ustilago bromivora. Proteins placed by automatic annotation (unreviewed entries).

Member: thymidylate synthase (EC 2.1.1.45). Genes: UBRO2_00484 (A0A1K0FWQ1)
  dUMP + (6R)-5,10-methylene-5,6,7,8-tetrahydrofolate = 7,8-dihydrofolate + dTMP [RHEA:12104]

Pathway: dTTP biosynthesis (pyrimidine metabolism) in Ustilago bromivora.
